Biotin biosynthesis in Dyella thiooxydans

Class: Cofactor biosynthesis. Proteins placed by automatic annotation (unreviewed entries).

Sub-pathway: 7,8-diaminononanoate from 8-amino-7-oxononanoate (SAM route)
Step 1 of 1: adenosylmethionine--8-amino-7-oxononanoate transaminase (EC 2.6.1.62). Genes: bioA (ATSB10_21600, A0A160N242)
  (8S)-8-amino-7-oxononanoate + S-adenosyl-L-methionine = S-adenosyl-4-methylsulfanyl-2-oxobutanoate + (7R,8S)-7,8-diammoniononanoate [RHEA:16861]

Sub-pathway: biotin from 7,8-diaminononanoate
Step 1 of 2: dethiobiotin synthase (EC 6.3.3.3). Genes: bioD (ATSB10_25370, A0A160N279)
  (7R,8S)-7,8-diammoniononanoate + CO2 + ATP = (4R,5S)-dethiobiotin + ADP + phosphate + 3 H(+) [RHEA:15805]
Step 2 of 2: biotin synthase (EC 2.8.1.6). Genes: bioB (ATSB10_31090, A0A160N3K3)
  (4R,5S)-dethiobiotin + (sulfur carrier)-SH + 2 reduced [2Fe-2S]-[ferredoxin] + 2 S-adenosyl-L-methionine = (sulfur carrier)-H + biotin + 2 5'-deoxyadenosine + 2 L-methionine + 2 oxidized [2Fe-2S]-[ferredoxin] [RHEA:22060]

Not placed at a step:
Member: malonyl-[acyl-carrier protein] O-methyltransferase (EC 2.1.1.197). Genes: bioC (ATSB10_31040, A0A160N4L8)
  malonyl-[ACP] + S-adenosyl-L-methionine = malonyl-[ACP] methyl ester + S-adenosyl-L-homocysteine [RHEA:17105]
Member: 8-amino-7-oxononanoate synthase (EC 2.3.1.47). Genes: bioF (ATSB10_31080, A0A160N4V4)
  6-carboxyhexanoyl-[ACP] + L-alanine + H(+) = (8S)-8-amino-7-oxononanoate + holo-[ACP] + CO2 [RHEA:42288]
